MapMan bin: Solute transport > primary active transport > P-type ATPase superfamily > P1 family > P1B-type heavy metal cation-transporting ATPase (HMA)
Species: Marchantia polymorpha
Database: MapMan bin assignment (MapMan store resource 538)
Identifier: 24.1.2.1.1
Parent bin: Solute transport > primary active transport > P-type ATPase superfamily > P1 family

Genes assigned to this bin (6):
mapoly0019s0084, mapoly0043s0122, mapoly0050s0132, mapoly0071s0034, mapoly0079s0021, mapoly0108s0036
